Carbohydrate-active enzymes of one genome, by CAZy family (locus or protein name [GenBank protein]).
Glycoside Hydrolases (GH) in 54 proteins; GlycosylTransferases (GT) in 42 proteins; Carbohydrate Esterases (CE) in 6 proteins; Carbohydrate-Binding Modules (CBM) in 8 proteins

GH1
  AKK22_25345 [ALL95793.1]
  AKK22_20515 [ALL96268.1]
  AKK22_19565 [ALL96263.1]
GH2
  AKK22_13080 [ALL93656.1]
  AKK22_04270 (LacZ) [ALL92125.1]
  AKK22_21795 (EbgA) [ALL95170.1]
GH3
  AKK22_09015 [ALL92965.1]
  AKK22_16810 [ALL94299.1]
GH4
  AKK22_13690 [ALL93759.1]
  AKK22_25545 (fragment) [ALL95828.1]
  AKK22_22935 [ALL95372.1]
GH8
  AKK22_26415 [ALL95987.1]
GH13
  AKK22_01425 [ALL91618.1]
  AKK22_12670 [ALL93591.1]
  AKK22_26190 (MalS) [ALL95947.1]
  AKK22_15300 [ALL94046.1]
GH23
  AKK22_20860 (MltC) [ALL95009.1]
  AKK22_02605 [ALL96100.1]
  AKK22_27420 [ALL96327.1]
  AKK22_09755 (EmtA) [ALL93094.1]
  AKK22_18910 [ALL94673.1]
GH23+CBM50+CBM50
  AKK22_03735 (MltD) [ALL92035.1]
GH24
  AKK22_15745 [ALL94122.1]
  AKK22_10315 [ALL93188.1]
  AKK22_23445 [ALL95465.1]
  AKK22_09230 [ALL92997.1]
  AKK22_12305 [ALL93530.1]
  AKK22_11150 [ALL93329.1]
  AKK22_08075 [ALL92798.1]
  AKK22_27520 [ALL96425.1]
  AKK22_06490 (fragment) [ALL92513.1]
  AKK22_02350 [ALL91778.1]
  AKK22_14575 [ALL93919.1]
  AKK22_10840 [ALL93277.1]
GH25
  AKK22_16530 [ALL94254.1]
GH31
  AKK22_24525 [ALL95650.1]
GH32
  AKK22_17930 [ALL94499.1]
GH37
  AKK22_26480 (TreF) [ALL95997.1]
  AKK22_09775 (TreA) [ALL93098.1]
GH38
  AKK22_06250 [ALL92475.1]
GH73
  AKK22_08885 (FlgJ) [ALL92941.1]
  AKK22_26195 [ALL95948.1]
GH77
  AKK22_00100 (MalQ) [ALL91380.1]
GH102
  AKK22_20105 (MltA) [ALL94873.1]
GH103
  AKK22_19490 [ALL94765.1]
GH104
  AKK22_07470 [ALL92686.1]
GH186
  AKK22_08670 (MdoG) [ALL92902.1]
  AKK22_11950 (MdoD) [ALL93463.1]
GHnc
  AKK22_21060 [ALL96272.1]
  AKK22_08965 [ALL92956.1]
GT2
  AKK22_08555 [ALL92883.1]
  AKK22_16315 [ALL94216.1]
  AKK22_25945 [ALL95902.1]
  AKK22_17455 [ALL94411.1]
  AKK22_16180 [ALL94189.1]
  AKK22_16185 [ALL94190.1]
  AKK22_26405 (BcsA) [ALL95985.1]
  AKK22_16295 [ALL94212.1]
  AKK22_08675 [ALL96158.1]
GT4
  AKK22_25880 [ALL95889.1]
  AKK22_16240 [ALL94201.1]
  AKK22_16270 [ALL94207.1]
  AKK22_26940 [ALL91351.1]
  AKK22_25905 [ALL95894.1]
GT5
  AKK22_00025 (GlgA) [ALL91365.1]
GT8
  AKK22_25900 [ALL95893.1]
  AKK22_25890 [ALL95891.1]
GT9
  AKK22_25920 [ALL95897.1]
  AKK22_25915 [ALL95896.1]
  AKK22_25875 [ALL95888.1]
GT19
  AKK22_03580 (LpxB) [ALL92010.1]
GT20
  AKK22_14865 [ALL93970.1]
GT26
  AKK22_24950 [ALL95724.1]
GT28
  AKK22_03110 (MurG) [ALL91921.1]
GT30
  AKK22_25870 [ALL95887.1]
GT35
  AKK22_00030 [ALL91366.1]
  AKK22_00095 [ALL91379.1]
GT44
  AKK22_00800 [ALL91507.1]
GT51
  AKK22_03425 (MrcB) [ALL91979.1]
  AKK22_00205 (MrcA) [ALL91400.1]
  AKK22_18715 [ALL94637.1]
  AKK22_22490 (MtgA) [ALL95295.1]
GT56
  AKK22_24960 [ALL95726.1]
GT83
  AKK22_17470 (ArnT) [ALL94414.1]
GT118
  AKK22_16195 [ALL94192.1]
GT119
  AKK22_05790 [ALL92398.1]
  AKK22_03105 [ALL91920.1]
GT120
  AKK22_24955 [ALL95725.1]
GT121
  AKK22_25910 [ALL95895.1]
GTnc
  AKK22_16305 [ALL94214.1]
  AKK22_16210 [ALL94195.1]
  AKK22_00815 [ALL91510.1]
CE4+GH153
  AKK22_08560 (PgaB) [ALL92884.1]
CE8
  AKK22_06455 [ALL92508.1]
CE9
  AKK22_22120 [ALL95226.1]
  AKK22_05980 (NagA) [ALL92426.1]
CE11
  AKK22_03140 (LpxC) [ALL91927.1]
CEnc
  AKK22_01735 [ALL91667.1]
CBM34+GH13
  AKK22_04555 [ALL92175.1]
CBM48+GH13
  AKK22_00010 [ALL91362.1]
  AKK22_00015 [ALL91363.1]
CBM50
  AKK22_14355 [ALL93880.1]
  AKK22_20320 [ALL94910.1]
  AKK22_19310 [ALL94735.1]
  AKK22_19740 (NlpD) [ALL94806.1]

Name of this entry: Escherichia coli 2012C-4227.